A KEGG organism pathway
Organism: Pseudomonas beijingensis (Prokaryotes > Bacteria > other Gammaproteobacteria > Pseudomonas)
Projected from a reference pathway through KEGG orthologs, so not all of it need apply to this organism.
Only part of this genome's gene assignments is listed here.

Reactions
- UDP-glucuronate <=> UDP-D-galacturonate (R01385, EC 5.1.3.6). Catalysed by UDP-glucuronate 4-epimerase: PSH84_15145, PSH84_18685.
- 5-Dehydro-4-deoxy-D-glucarate <=> 2,5-Dioxopentanoate. 5-Dehydro-4-deoxy-D-glucarate <=> 2,5-Dioxopentanoate + H2O + CO2 (R02279, EC 4.2.1.41). Catalysed by 5-dehydro-4-deoxyglucarate dehydratase: kdgD (PSH84_09020).
- D-Galactarate <=> 5-Dehydro-4-deoxy-D-glucarate. D-Galactarate <=> 5-Dehydro-4-deoxy-D-glucarate + H2O (R05608, EC 4.2.1.42). Catalysed by galactarate dehydratase: garD (PSH84_09035).

Name of this pathway: Ascorbate and aldarate metabolism - Pseudomonas beijingensis
KEGG pathway pbej00053
Class: Metabolism > Carbohydrate metabolism

Modules complete in this genome
- UDP-GlcA/GalA biosynthesis, UDP-Glc => UDP-GlcA => UDP-GalA (M00999)
